# Peptidoglycan biosynthesis - Mycobacterium noviomagense
KEGG pathway mnv00550
Organism: Mycobacterium noviomagense (Prokaryotes > Bacteria > Actinomycetota > Mycobacterium)
Derived from the reference map by orthology, which does not show that the pathway is active here.
Only part of this genome's gene assignments is listed here.
Class: Metabolism > Glycan biosynthesis and metabolism

[Reactions]
  UDP-N-acetyl-alpha-D-glucosamine => UDP-N-acetyl-3-(1-carboxyvinyl)-D-glucosamine. Phosphoenolpyruvate + UDP-N-acetyl-alpha-D-glucosamine <=> UDP-N-acetyl-3-(1-carboxyvinyl)-D-glucosamine + Orthophosphate (R00660, EC 2.5.1.7). Catalysed by UDP-N-acetylglucosamine 1-carboxyvinyltransferase: murA (MNVI_03740).
  UDP-N-acetyl-3-(1-carboxyvinyl)-D-glucosamine => UDP-N-acetylmuramate. UDP-N-acetylmuramate + NAD+ <=> UDP-N-acetyl-3-(1-carboxyvinyl)-D-glucosamine + NADH + H+ (R03191, EC 1.3.1.98). Catalysed by UDP-N-acetylmuramate dehydrogenase: murB (MNVI_22880).
  UDP-N-acetylmuramate => UDP-N-acetylmuramoyl-L-alanine. ATP + UDP-N-acetylmuramate + L-Alanine <=> ADP + Orthophosphate + UDP-N-acetylmuramoyl-L-alanine (R03193, EC 6.3.2.8). Catalysed by UDP-N-acetylmuramate--alanine ligase: murC (MNVI_43810).
  UDP-N-acetylmuramoyl-L-alanine => UDP-N-acetylmuramoyl-L-alanyl-D-glutamate. ATP + UDP-N-acetylmuramoyl-L-alanine + D-Glutamate <=> ADP + Orthophosphate + UDP-N-acetylmuramoyl-L-alanyl-D-glutamate (R02783, EC 6.3.2.9). Catalysed by UDP-N-acetylmuramoylalanine--D-glutamate ligase: murD (MNVI_43840).
  UDP-N-acetylmuramoyl-L-alanyl-gamma-D-glutamyl-L-lysine + D-Alanyl-D-alanine => UDPMurNAc(oyl-L-Ala-D-gamma-Glu-L-Lys-D-Ala-D-Ala). ATP + UDP-N-acetylmuramoyl-L-alanyl-gamma-D-glutamyl-L-lysine + D-Alanyl-D-alanine <=> ADP + Orthophosphate + UDPMurNAc(oyl-L-Ala-D-gamma-Glu-L-Lys-D-Ala-D-Ala) (R04573, EC 6.3.2.10). Catalysed by UDP-N-acetylmuramoyl-tripeptide--D-alanyl-D-alanine ligase: murF (MNVI_43860).
  UDPMurNAc(oyl-L-Ala-D-gamma-Glu-L-Lys-D-Ala-D-Ala) + di-trans,poly-cis-Undecaprenyl phosphate => MurAc(oyl-L-Ala-D-gamma-Glu-L-Lys-D-Ala-D-Ala)-diphospho-undecaprenol. UDPMurNAc(oyl-L-Ala-D-gamma-Glu-L-Lys-D-Ala-D-Ala) + di-trans,poly-cis-Undecaprenyl phosphate <=> UMP + MurAc(oyl-L-Ala-D-gamma-Glu-L-Lys-D-Ala-D-Ala)-diphospho-undecaprenol (R05629, EC 2.7.8.13). Catalysed by phospho-N-acetylmuramoyl-pentapeptide-transferase: mraY (MNVI_43850).
  MurAc(oyl-L-Ala-D-gamma-Glu-L-Lys-D-Ala-D-Ala)-diphospho-undecaprenol => Undecaprenyl-diphospho-N-acetylmuramoyl-(N-acetylglucosamine)-L-alanyl-gamma-D-glutamyl-L-lysyl-D-alanyl-D-alanine. MurAc(oyl-L-Ala-D-gamma-Glu-L-Lys-D-Ala-D-Ala)-diphospho-undecaprenol + UDP-N-acetyl-alpha-D-glucosamine <=> Undecaprenyl-diphospho-N-acetylmuramoyl-(N-acetylglucosamine)-L-alanyl-gamma-D-glutamyl-L-lysyl-D-alanyl-D-alanine + UDP (R05662, EC 2.4.1.227). Catalysed by UDP-N-acetylglucosamine--N-acetylmuramyl-(pentapeptide) pyrophosphoryl-undecaprenol N-acetylglucosamine transferase: murG (MNVI_43820).
  Undecaprenyl-diphospho-N-acetylmuramoyl-(N-acetylglucosamine)-L-alanyl-gamma-D-glutamyl-L-lysyl-D-alanyl-D-alanine => Undecaprenyl-diphospho-N-acetylmuramoyl-(N-acetylglucosamine)-L-alanyl-D-isoglutaminyl-L-lysyl-D-alanyl-D-alanine. ATP + Undecaprenyl-diphospho-N-acetylmuramoyl-(N-acetylglucosamine)-L-alanyl-gamma-D-glutamyl-L-lysyl-D-alanyl-D-alanine + Ammonia <=> ADP + Orthophosphate + Undecaprenyl-diphospho-N-acetylmuramoyl-(N-acetylglucosamine)-L-alanyl-D-isoglutaminyl-L-lysyl-D-alanyl-D-alanine (R05030, EC 6.3.5.13). Catalysed by lipid II isoglutaminyl synthase (glutamine-hydrolysing): cobQ2 (MNVI_14170); lipid II isoglutaminyl synthase (glutamine-hydrolysing): MNVI_14160.
  UDP-N-acetylmuramoyl-L-alanyl-D-glutamate => UDP-N-acetylmuramoyl-L-alanyl-gamma-D-glutamyl-meso-2,6-diaminopimelate. ATP + UDP-N-acetylmuramoyl-L-alanyl-D-glutamate + meso-2,6-Diaminoheptanedioate <=> ADP + Orthophosphate + UDP-N-acetylmuramoyl-L-alanyl-gamma-D-glutamyl-meso-2,6-diaminopimelate (R02788, EC 6.3.2.13). Catalysed by UDP-N-acetylmuramoyl-L-alanyl-D-glutamate--2,6-diaminopimelate ligase: murE (MNVI_43870).
  UDP-N-acetylmuramoyl-L-alanyl-gamma-D-glutamyl-meso-2,6-diaminopimelate + D-Alanyl-D-alanine => UDP-N-acetylmuramoyl-L-alanyl-D-glutamyl-6-carboxy-L-lysyl-D-alanyl-D-alanine. ATP + UDP-N-acetylmuramoyl-L-alanyl-gamma-D-glutamyl-meso-2,6-diaminopimelate + D-Alanyl-D-alanine <=> ADP + Orthophosphate + UDP-N-acetylmuramoyl-L-alanyl-D-glutamyl-6-carboxy-L-lysyl-D-alanyl-D-alanine (R04617, EC 6.3.2.10). Catalysed by UDP-N-acetylmuramoyl-tripeptide--D-alanyl-D-alanine ligase: murF.
  UDP-N-acetylmuramoyl-L-alanyl-D-glutamyl-6-carboxy-L-lysyl-D-alanyl-D-alanine + di-trans,poly-cis-Undecaprenyl phosphate => Undecaprenyl-diphospho-N-acetylmuramoyl-L-alanyl-D-glutamyl-meso-2,6-diaminopimeloyl-D-alanyl-D-alanine. UDP-N-acetylmuramoyl-L-alanyl-D-glutamyl-6-carboxy-L-lysyl-D-alanyl-D-alanine + di-trans,poly-cis-Undecaprenyl phosphate <=> UMP + Undecaprenyl-diphospho-N-acetylmuramoyl-L-alanyl-D-glutamyl-meso-2,6-diaminopimeloyl-D-alanyl-D-alanine (R05630, EC 2.7.8.13). Catalysed by phospho-N-acetylmuramoyl-pentapeptide-transferase: mraY.
  Undecaprenyl-diphospho-N-acetylmuramoyl-L-alanyl-D-glutamyl-meso-2,6-diaminopimeloyl-D-alanyl-D-alanine => Undecaprenyl-diphospho-N-acetylmuramoyl-(N-acetylglucosamine)-L-alanyl-D-glutamyl-meso-2,6-diaminopimeloyl-D-alanyl-D-alanine. Undecaprenyl-diphospho-N-acetylmuramoyl-L-alanyl-D-glutamyl-meso-2,6-diaminopimeloyl-D-alanyl-D-alanine + UDP-N-acetyl-alpha-D-glucosamine <=> Undecaprenyl-diphospho-N-acetylmuramoyl-(N-acetylglucosamine)-L-alanyl-D-glutamyl-meso-2,6-diaminopimeloyl-D-alanyl-D-alanine + UDP (R05032, EC 2.4.1.227). Catalysed by UDP-N-acetylglucosamine--N-acetylmuramyl-(pentapeptide) pyrophosphoryl-undecaprenol N-acetylglucosamine transferase: murG.
  UDP-N-acetyl-3-(1-carboxyvinyl)-D-glucosamine => UDP-N-acetylmuramate. UDP-N-acetylmuramate + NADP+ <=> UDP-N-acetyl-3-(1-carboxyvinyl)-D-glucosamine + NADPH + H+ (R03192, EC 1.3.1.98). Catalysed by UDP-N-acetylmuramate dehydrogenase: murB.
  D-Alanine <=> D-Alanyl-D-alanine. ATP + 2 D-Alanine <=> ADP + Orthophosphate + D-Alanyl-D-alanine (R01150, EC 6.3.2.4). Catalysed by D-alanine-D-alanine ligase: ddl (MNVI_31510).
  di-trans,poly-cis-Undecaprenyl diphosphate => di-trans,poly-cis-Undecaprenyl phosphate. di-trans,poly-cis-Undecaprenyl diphosphate + H2O <=> di-trans,poly-cis-Undecaprenyl phosphate + Orthophosphate (R05627, EC 3.6.1.27). Catalysed by undecaprenyl-diphosphatase: uppP (MNVI_43640).

[Other genes on the map]
  pbpB (MNVI_43930): cell division protein FtsI (penicillin-binding protein 3) [K03587; EC 3.4.16.4]
  rodA (MNVI_16850): peptidoglycan glycosyltransferase [K03588; EC 2.4.99.28]
  ftsW (MNVI_43830): putative lipid II flippase FtsW [K03588; EC 2.4.99.28]
  pbpA (MNVI_16860): penicillin-binding protein A [K05364]
  dacB1 (MNVI_27270): serine-type D-Ala-D-Ala carboxypeptidase (penicillin-binding protein 5/6) [K07258; EC 3.4.16.4]
  dacB2 (MNVI_31900): serine-type D-Ala-D-Ala carboxypeptidase (penicillin-binding protein 5/6) [K07258; EC 3.4.16.4]
